A KEGG organism pathway
Organism: Rana temporaria (common frog) (Eukaryotes > Animals > Amphibians > Anura)
Genes are placed on KEGG's reference pathway by orthology. The organism may not use every step.

Reactions:
- L-Tyrosine => L-Tyrosyl-tRNA(Tyr). ATP + L-Tyrosine + tRNA(Tyr) <=> AMP + Diphosphate + L-Tyrosyl-tRNA(Tyr) (R02918, EC 6.1.1.1). Catalysed by tyrosyl-tRNA synthetase: YARS1 (120926803), YARS2 (120932963).
- L-Alanine => L-Alanyl-tRNA. ATP + L-Alanine + tRNA(Ala) <=> AMP + Diphosphate + L-Alanyl-tRNA (R03038, EC 6.1.1.7). Catalysed by alanyl-tRNA synthetase: AARS1 (120917787), AARS2 (120933845).
- L-Arginine => L-Arginyl-tRNA(Arg). ATP + L-Arginine + tRNA(Arg) <=> AMP + Diphosphate + L-Arginyl-tRNA(Arg) (R03646, EC 6.1.1.19). Catalysed by arginyl-tRNA synthetase: RARS1 (120932349), RARS2 (120937103).
- L-Asparagine => L-Asparaginyl-tRNA(Asn). ATP + L-Asparagine + tRNA(Asn) <=> AMP + Diphosphate + L-Asparaginyl-tRNA(Asn) (R03648, EC 6.1.1.22). Catalysed by asparaginyl-tRNA synthetase: NARS1 (120927090), NARS2 (120928898).
- L-Asparaginyl-tRNA(Asn) => L-Aspartyl-tRNA(Asn). L-Asparaginyl-tRNA(Asn) + L-Glutamate + Orthophosphate + ADP <=> L-Aspartyl-tRNA(Asn) + L-Glutamine + ATP + H2O (R04212, EC 6.3.5.6). Catalysed by aspartyl-tRNA(Asn)/glutamyl-tRNA(Gln) amidotransferase subunit A: QRSL1 (120937175); aspartyl-tRNA(Asn)/glutamyl-tRNA(Gln) amidotransferase subunit B: GATB (120919820); aspartyl-tRNA(Asn)/glutamyl-tRNA(Gln) amidotransferase subunit C: GATC (120937155).
- L-Cysteine => L-Cysteinyl-tRNA(Cys). ATP + L-Cysteine + tRNA(Cys) <=> AMP + Diphosphate + L-Cysteinyl-tRNA(Cys) (R03650, EC 6.1.1.16). Catalysed by cysteinyl-tRNA synthetase: CARS1 (120917042), CARS2 (120926372).
- L-Glutamine => Glutaminyl-tRNA. ATP + L-Glutamine + tRNA(Gln) <=> AMP + Diphosphate + Glutaminyl-tRNA (R03652, EC 6.1.1.18). Catalysed by glutaminyl-tRNA synthetase: QARS1 (120945063).
- Glutaminyl-tRNA => L-Glutamyl-tRNA(Gln). Glutaminyl-tRNA + L-Glutamate + Orthophosphate + ADP <=> L-Glutamyl-tRNA(Gln) + L-Glutamine + ATP + H2O (R03905, EC 6.3.5.7). Catalysed by aspartyl-tRNA(Asn)/glutamyl-tRNA(Gln) amidotransferase subunit A: QRSL1; aspartyl-tRNA(Asn)/glutamyl-tRNA(Gln) amidotransferase subunit B: GATB; aspartyl-tRNA(Asn)/glutamyl-tRNA(Gln) amidotransferase subunit C: GATC.
- Glycine => Glycyl-tRNA(Gly). ATP + Glycine + tRNA(Gly) <=> AMP + Diphosphate + Glycyl-tRNA(Gly) (R03654, EC 6.1.1.14). Catalysed by glycyl-tRNA synthetase: GARS1 (120939843).
- L-Histidine => L-Histidyl-tRNA(His). ATP + L-Histidine + tRNA(His) <=> AMP + Diphosphate + L-Histidyl-tRNA(His) (R03655, EC 6.1.1.21). Catalysed by histidyl-tRNA synthetase: HARS1 (120932455), 120932456.
- L-Isoleucine => L-Isoleucyl-tRNA(Ile). ATP + L-Isoleucine + tRNA(Ile) <=> AMP + Diphosphate + L-Isoleucyl-tRNA(Ile) (R03656, EC 6.1.1.5). Catalysed by isoleucyl-tRNA synthetase: IARS2 (120937886), IARS1 (120945008).
- L-Leucine => L-Leucyl-tRNA. ATP + L-Leucine + tRNA(Leu) <=> AMP + Diphosphate + L-Leucyl-tRNA (R03657, EC 6.1.1.4). Catalysed by leucyl-tRNA synthetase: LARS1 (120932299), LARS2 (120940355).
- L-Lysine => L-Lysyl-tRNA. ATP + L-Lysine + tRNA(Lys) <=> AMP + Diphosphate + L-Lysyl-tRNA (R03658, EC 6.1.1.6). Catalysed by lysyl-tRNA synthetase, class II: KARS1 (120917941).
- L-Methionine => L-Methionyl-tRNA. ATP + L-Methionine + tRNA(Met) <=> AMP + Diphosphate + L-Methionyl-tRNA (R03659, EC 6.1.1.10). Catalysed by methionyl-tRNA synthetase: MARS2 (120913101), MARS1 (120929464).
- L-Methionyl-tRNA + 10-Formyltetrahydrofolate <=> Tetrahydrofolate + N-Formylmethionyl-tRNA (R03940, EC 2.1.2.9). Catalysed by methionyl-tRNA formyltransferase: MTFMT (120931128).
- L-Phenylalanine => L-Phenylalanyl-tRNA(Phe). ATP + L-Phenylalanine + tRNA(Phe) <=> AMP + Diphosphate + L-Phenylalanyl-tRNA(Phe) (R03660, EC 6.1.1.20). Catalysed by phenylalanyl-tRNA synthetase alpha chain: FARSA (120933330), FARS2 (120940684); phenylalanyl-tRNA synthetase beta chain: FARSB (120936577).
- L-Proline => L-Prolyl-tRNA(Pro). ATP + L-Proline + tRNA(Pro) <=> AMP + Diphosphate + L-Prolyl-tRNA(Pro) (R03661, EC 6.1.1.15). Catalysed by prolyl-tRNA synthetase: PARS2 (120945877); bifunctional glutamyl/prolyl-tRNA synthetase: EPRS1 (120937890).
- L-Serine => L-Seryl-tRNA(Ser). ATP + L-Serine + tRNA(Ser) <=> AMP + Diphosphate + L-Seryl-tRNA(Ser) (R03662, EC 6.1.1.11). Catalysed by seryl-tRNA synthetase: SARS2 (120913425), SARS1 (120927197).
- L-Threonine => L-Threonyl-tRNA(Thr). ATP + L-Threonine + tRNA(Thr) <=> AMP + Diphosphate + L-Threonyl-tRNA(Thr) (R03663, EC 6.1.1.3). Catalysed by threonyl-tRNA synthetase: TARS2 (120921046), TARS1 (120927417), 120931399.
- L-Tryptophan => L-Tryptophanyl-tRNA(Trp). ATP + L-Tryptophan + tRNA(Trp) <=> AMP + Diphosphate + L-Tryptophanyl-tRNA(Trp) (R03664, EC 6.1.1.2). Catalysed by tryptophanyl-tRNA synthetase: WARS2 (120928109).
- L-Valine => L-Valyl-tRNA(Val). ATP + L-Valine + tRNA(Val) <=> AMP + Diphosphate + L-Valyl-tRNA(Val) (R03665, EC 6.1.1.9). Catalysed by valyl-tRNA synthetase: VARS2 (120913468), VARS1 (120913511).
- L-Aspartate => L-Aspartyl-tRNA(Asp). tRNA(Asp) + L-Aspartate + ATP <=> L-Aspartyl-tRNA(Asp) + Diphosphate + AMP (R05577, EC 6.1.1.12). Catalysed by aspartyl-tRNA synthetase: DARS2 (120945869); aspartyl-tRNA synthetase: DARS1 (120944143).
- L-Glutamate => L-Glutamyl-tRNA(Glu). tRNA(Glu) + L-Glutamate + ATP <=> L-Glutamyl-tRNA(Glu) + Diphosphate + AMP (R05578, EC 6.1.1.17). Catalysed by glutamyl-tRNA synthetase: EARS2 (120943351); bifunctional glutamyl/prolyl-tRNA synthetase: EPRS1.
- L-Serine => L-Seryl-tRNA(Sec). ATP + L-Serine + tRNA(Sec) <=> AMP + Diphosphate + L-Seryl-tRNA(Sec) (R08218, EC 6.1.1.11). Catalysed by seryl-tRNA synthetase: SARS2, SARS1.
- L-Seryl-tRNA(Sec) => O-Phosphoseryl-tRNA(Sec). L-Seryl-tRNA(Sec) + ATP <=> O-Phosphoseryl-tRNA(Sec) + ADP (R08223, EC 2.7.1.164). Catalysed by O-phosphoseryl-tRNA(Sec) kinase: PSTK (120910375).
- O-Phosphoseryl-tRNA(Sec) => L-Selenocysteinyl-tRNA(Sec). O-Phosphoseryl-tRNA(Sec) + Selenophosphoric acid + H2O <=> L-Selenocysteinyl-tRNA(Sec) + 2 Orthophosphate (R08224, EC 2.9.1.2). Catalysed by O-phospho-L-seryl-tRNASec:L-selenocysteinyl-tRNA synthase: SEPSECS (120924300).

The pathway described above: Aminoacyl-tRNA biosynthesis - Rana temporaria (common frog)
KEGG pathway rtem00970
Class: Genetic Information Processing > Translation
